Galactose metabolism - Solilutibacter oculi
KEGG pathway lue00052
Organism: Solilutibacter oculi (Prokaryotes > Bacteria > other Gammaproteobacteria > Solilutibacter)
Derived from the reference map by orthology, which does not show that the pathway is active here.
Only part of this genome's gene assignments is listed here.
Class: Metabolism > Carbohydrate metabolism

[Reactions]
  UDP-alpha-D-galactose <=> UDP-glucose. UDP-glucose <=> UDP-alpha-D-galactose (R00291, EC 5.1.3.2). Catalysed by UDP-glucose 4-epimerase: galE (DCD74_04495), galE (DCD74_08425).
  D-Tagatose 6-phosphate <=> D-Tagatose 1,6-bisphosphate. D-Tagatose 6-phosphate + ATP <=> D-Tagatose 1,6-bisphosphate + ADP (R03236, EC 2.7.1.11). Catalysed by ATP-dependent phosphofructokinase / diphosphate-dependent phosphofructokinase: DCD74_12410.
  D-Glucose 1-phosphate <=> UDP-glucose. UTP + D-Glucose 1-phosphate <=> Diphosphate + UDP-glucose (R00289, EC 2.7.7.9). Catalysed by UTP--glucose-1-phosphate uridylyltransferase: galU (DCD74_04365).
  D-Glucose 1-phosphate <=> alpha-D-Glucose 6-phosphate (R00959, EC 5.4.2.2). Catalysed by phosphomannomutase / phosphoglucomutase: DCD74_08420, DCD74_09425.
